One subsystem of Gut microbiome atlas model msp_2090, a genome-scale metabolic model of unclassified Prevotella (metagenomic species pangenome msp_2090): 5 reactions.
The model file names no subsystems; reactions are grouped by the subsystem or pathway that their identifiers have in BiGG, VMH, KEGG or MetaCyc, so a group may be only a fragment of its pathway.

1. L-Leucine:2-oxoglutarate aminotransferase, EC 2.6.1.42, 2.6.1.6, 2.6.1.67
   2-Oxoglutarate + L-Leucine <=> L-Glutamate + 4MOP  (cytosol)

2. L-Valine:2-oxoglutarate aminotransferase, EC 2.6.1.42, 2.6.1.6
   2-Oxoglutarate + L-Valine <=> L-Glutamate + 3-Methyl-2-oxobutanoate  (cytosol)

3. L-Isoleucine:2-oxoglutarate aminotransferase, EC 2.6.1.42
   2-Oxoglutarate + L-Isoleucine <=> L-Glutamate + 3MOP  (cytosol)

4. Propanoyl-CoA:carbon-dioxide ligase (ADP-forming), EC 6.4.1.3
   ATP + Propionyl-CoA + H2CO3 => ADP + Phosphate + H+ + D-methylmalonyl-CoA  (cytosol)

5. 3-Methylcrotonoyl-CoA:carbon-dioxide ligase (ADP-forming), EC 6.4.1.4
   ATP + H2CO3 + Dimethylacryloyl-CoA <=> ADP + Phosphate + H+ + 3-Methylglutaconyl-CoA  (cytosol)

Subsystem: Valine, leucine and isoleucine degradation